Transport reactions in Pan paniscus (part 2 of 19)
Subsystem of 9597 (GEMsforTrophicLevels), a genome-scale metabolic model of Pan paniscus. It holds 4179 reactions and 603 genes.

169. HMR_8355
   4-aminobutyrate [cytosol] + H+ [cytosol] <-> 4-aminobutyrate [lysosome] + H+ [lysosome]
   Genes: SLC36A1

170. GABA Secretion via Secretory Vesicle (ATP Driven)
   4-aminobutyrate [cytosol] + ATP [cytosol] + H2O [cytosol] -> 4-aminobutyrate [extracellular] + ADP [cytosol] + H+ [cytosol] + Pi [cytosol]
   Genes: SLC32A1
   Evidence: PMID 12750892, 15383652

171. HMR_8354
   4-aminobutyrate [extracellular] + H+ [extracellular] -> 4-aminobutyrate [cytosol] + H+ [cytosol]
   Genes: SLC36A1

172. Transport of GABA
   4-aminobutyrate [cytosol] -> 4-aminobutyrate [nucleus]

173. HMR 9604
   4-aminobutyrate [extracellular] + 2 chloride [extracellular] + 3 Na+ [extracellular] -> 4-aminobutyrate [cytosol] + 2 chloride [cytosol] + 3 Na+ [cytosol]
   Genes: SLC6A12

174. Malonate Transport, Antiport with Chloride
   chloride [extracellular] + malonate [cytosol] <-> chloride [cytosol] + malonate [extracellular]
   Evidence: PMID 3627105

175. Transport of L-Cysteate, Taurine Transport System
   chloride [extracellular] + 2 Na+ [extracellular] + L-cysteate [extracellular] <-> chloride [cytosol] + L-cysteate [cytosol] + 2 Na+ [cytosol]
   Evidence: PMID 4716833

176. 2-Methylbutyrylglycine Transport, Extracellular
   chloride [cytosol] + 3 Na+ [cytosol] + 2-methylbutyrylglycine [cytosol] <-> chloride [extracellular] + 3 Na+ [extracellular] + 2-methylbutyrylglycine [extracellular]
   Genes: SLC6A5
   Evidence: PMID 16899062, 2345678, 15817498, 12719981

177. HMR_5455
   chloride [extracellular] + glycine [extracellular] + 2 Na+ [extracellular] -> chloride [cytosol] + glycine [cytosol] + 2 Na+ [cytosol]
   Genes: SLC6A14 or SLC6A9
   Evidence: PMID 12719981

178. 3-Methyl-Crotonyl-Glycine Transport, Extracellular
   chloride [cytosol] + 3 Na+ [cytosol] + 3-methylcrotonoylglycine [cytosol] <-> chloride [extracellular] + 3 Na+ [extracellular] + 3-methylcrotonoylglycine [extracellular]
   Genes: SLC6A5
   Evidence: PMID 20649585, 12719981

179. HMR_5457
   chloride [extracellular] + glycine [extracellular] + 3 Na+ [extracellular] -> chloride [cytosol] + glycine [cytosol] + 3 Na+ [cytosol]
   Genes: SLC6A5

180. Isovalerylglycine Transport, Extracellular
   chloride [cytosol] + 3 Na+ [cytosol] + isovalerylglycine [cytosol] <-> chloride [extracellular] + 3 Na+ [extracellular] + isovalerylglycine [extracellular]
   Genes: SLC6A5
   Evidence: PMID 20649585, 12719981

181. HMR_6058
   chloride [extracellular] -> chloride [cytosol]
   Genes: SLC26A9 or SLC26A7
   Evidence: PMID 12811560

182. Chloride Hydroxide Mitochondrial Transport
   hydroxide [cytosol] + chloride [mitochondria] <-> chloride [cytosol] + hydroxide [mitochondria]

183. CLCFTRtm
   chloride [cytosol] <-> chloride [mitochondria]

184. HMR_8745
   hydroxide [cytosol] + thiamin-P [mitochondria] <-> hydroxide [mitochondria] + thiamin-P [cytosol]

185. HMR_8747
   2 hydroxide [mitochondria] + thiamin-PP [cytosol] -> 2 hydroxide [cytosol] + thiamin-PP [mitochondria]

186. HMR_6533
   2 chloride [extracellular] + hydroxide [cytosol] -> 2 chloride [cytosol] + hydroxide [extracellular]
   Genes: SLC26A6

187. HMR_7682
   5-formyl-THF [cytosol] + hydroxide [extracellular] <-> 5-formyl-THF [extracellular] + hydroxide [cytosol]
   Genes: SLC19A1
   Evidence: PMID 9602167

188. 5-Formyltetrahydrofolate Transport via Anion Exchange
   5-formyl-THF [extracellular] + H2O [cytosol] <-> 5-formyl-THF [cytosol] + H2O [extracellular]
   Genes: SLC19A1
   Evidence: PMID 11375437, 14770311

189. HMR_7683
   5-methyl-THF [cytosol] + hydroxide [extracellular] <-> 5-methyl-THF [extracellular] + hydroxide [cytosol]
   Genes: SLC19A1
   Evidence: PMID 9602167

190. HMR_3916
   5-methyl-THF [cytosol] <-> 5-methyl-THF [extracellular]
   Genes: FOLR1 or FOLR3

191. 5-Methyltetrahydrofolate Transport via Anion Exchange
   5-methyl-THF [extracellular] + H2O [cytosol] <-> 5-methyl-THF [cytosol] + H2O [extracellular]
   Genes: SLC19A1
   Evidence: PMID 11375437, 14770311

192. HMR_7684
   folate [cytosol] + hydroxide [extracellular] <-> folate [extracellular] + hydroxide [cytosol]
   Genes: SLC19A1
   Evidence: PMID 9602167

193. HMR_5007
   folate [extracellular] -> folate [cytosol]
   Genes: FOLR1 or FOLR2 or FOLR3
   Evidence: PMID 14739191, 14977409, 14998787, 16109384, 16171773, 16750224

194. HMR_5006
   folate [cytosol] -> folate [mitochondria]
   Evidence: PMID 14739191, 14977409, 14998787, 16109384, 16171773, 16750224

195. Folate Transport via Anion Antiport, EC 3.1.3.11
   folate [extracellular] + H2O [cytosol] <-> folate [cytosol] + H2O [extracellular]
   Genes: SLC19A1
   Evidence: PMID 11375437, 14770311

196. Folate Transport by ABCa11
   ATP [cytosol] + folate [cytosol] + H2O [cytosol] -> ADP [cytosol] + folate [extracellular] + H+ [cytosol] + Pi [cytosol]
   Genes: ABCC4 or ABCG2 or ABCC1 or ABCC5 or ABCB4 or ABCC2 or ABCC11

197. Transport of Folate
   folate [extracellular] + H+ [extracellular] -> folate [cytosol] + H+ [cytosol]
   Genes: SLC46A1
   Evidence: PMID 19762432

198. Folate Transport by Oat1
   AKG [cytosol] + folate [extracellular] + Na+ [extracellular] <-> AKG [extracellular] + folate [cytosol] + Na+ [cytosol]
   Genes: SLC22A6

199. HMR_4933
   AKG [extracellular] + Na+ [extracellular] -> AKG [cytosol] + Na+ [cytosol]
   Genes: SLC25A19
   Evidence: PMID 11287335, 11327718

200. HMR_9588
   AKG [cytosol] + cimetidine [extracellular] -> AKG [extracellular] + cimetidine [cytosol]
   Genes: SLC22A6 or SLC22A7 or SLC22A8

201. HMR_5992
   AKG [extracellular] + 3 Na+ [extracellular] -> AKG [cytosol] + 3 Na+ [cytosol]
   Genes: SLC13A3
   Evidence: PMID 12739168, 12915942

202. HMR_6014
   AKG [cytosol] + pyruvate [extracellular] <-> AKG [extracellular] + pyruvate [cytosol]
   Genes: SLC16A6 or SLC16A5 or SLC16A1 or SLC16A8 or SLC16A3 or SLC16A7 or SLC16A4
   Evidence: PMID 12739169

203. HMR_6022
   acetate [extracellular] + AKG [cytosol] <-> acetate [cytosol] + AKG [extracellular]
   Genes: SLC16A6 or SLC16A5 or SLC16A1 or SLC16A8 or SLC16A3 or SLC16A7 or SLC16A4
   Evidence: PMID 12739169

204. HMR_6001
   acetate [cytosol] + acetoacetate [extracellular] <-> acetate [extracellular] + acetoacetate [cytosol]
   Genes: SLC16A6 or SLC16A5 or SLC16A1 or SLC16A8 or SLC16A3 or SLC16A7 or SLC16A4
   Evidence: PMID 12739169

205. HMR_4934
   acetate [extracellular] + Na+ [extracellular] -> acetate [cytosol] + Na+ [cytosol]
   Evidence: PMID 12107270, 12739169, 12829793, 17245649, 18375207, 8476015, 8557697, 9786900

206. HMR_6008
   2-hydroxybutyrate [cytosol] + acetate [extracellular] <-> 2-hydroxybutyrate [extracellular] + acetate [cytosol]
   Genes: SLC16A6 or SLC16A5 or SLC16A1 or SLC16A8 or SLC16A3 or SLC16A7 or SLC16A4
   Evidence: PMID 12739169

207. HMR_6006
   2-hydroxybutyrate [cytosol] + acetoacetate [extracellular] <-> 2-hydroxybutyrate [extracellular] + acetoacetate [cytosol]
   Genes: SLC16A6 or SLC16A5 or SLC16A1 or SLC16A8 or SLC16A3 or SLC16A7 or SLC16A4
   Evidence: PMID 12739169

208. HMR_6007
   2-hydroxybutyrate [cytosol] + pyruvate [extracellular] <-> 2-hydroxybutyrate [extracellular] + pyruvate [cytosol]
   Genes: SLC16A6 or SLC16A5 or SLC16A1 or SLC16A8 or SLC16A3 or SLC16A7 or SLC16A4
   Evidence: PMID 12739169

209. HMR_6009
   2-hydroxybutyrate [cytosol] + formate [extracellular] <-> 2-hydroxybutyrate [extracellular] + formate [cytosol]
   Genes: SLC16A6 or SLC16A5 or SLC16A1 or SLC16A8 or SLC16A3 or SLC16A7 or SLC16A4
   Evidence: PMID 12739169

210. HMR_6010
   2-hydroxybutyrate [cytosol] + propanoate [extracellular] <-> 2-hydroxybutyrate [extracellular] + propanoate [cytosol]
   Genes: SLC16A6 or SLC16A5 or SLC16A1 or SLC16A8 or SLC16A3 or SLC16A7 or SLC16A4
   Evidence: PMID 12739169

211. HMR_6011
   2-hydroxybutyrate [cytosol] + L-lactate [extracellular] <-> 2-hydroxybutyrate [extracellular] + L-lactate [cytosol]
   Genes: SLC16A6 or SLC16A5 or SLC16A1 or SLC16A8 or SLC16A3 or SLC16A7 or SLC16A4
   Evidence: PMID 12739169

212. HMR_6012
   2-hydroxybutyrate [cytosol] + butyrate [extracellular] <-> 2-hydroxybutyrate [extracellular] + butyrate [cytosol]
   Genes: SLC16A6 or SLC16A5 or SLC16A1 or SLC16A8 or SLC16A3 or SLC16A7 or SLC16A4
   Evidence: PMID 12739169

213. HMR_6013
   2-hydroxybutyrate [cytosol] + retinoate [extracellular] <-> 2-hydroxybutyrate [extracellular] + retinoate [cytosol]
   Genes: SLC16A6 or SLC16A5 or SLC16A1 or SLC16A8 or SLC16A3 or SLC16A7 or SLC16A4
   Evidence: PMID 12739169

214. HMR_6030
   2-hydroxybutyrate [cytosol] + AKG [extracellular] <-> 2-hydroxybutyrate [extracellular] + AKG [cytosol]
   Genes: SLC16A6 or SLC16A5 or SLC16A1 or SLC16A8 or SLC16A3 or SLC16A7 or SLC16A4
   Evidence: PMID 12739169

215. HMR_6054
   (R)-3-hydroxybutanoate [cytosol] + 2-hydroxybutyrate [extracellular] <-> (R)-3-hydroxybutanoate [extracellular] + 2-hydroxybutyrate [cytosol]
   Genes: SLC16A6 or SLC16A5 or SLC16A1 or SLC16A8 or SLC16A3 or SLC16A7 or SLC16A4
   Evidence: PMID 12739169

216. HMR_5018
   (R)-3-hydroxybutanoate [extracellular] + H+ [extracellular] -> (R)-3-hydroxybutanoate [cytosol] + H+ [cytosol]
   Genes: SLC16A6 or SLC16A5 or SLC16A1 or SLC16A8 or SLC16A3 or SLC16A7 or SLC16A4
   Evidence: PMID 12739169, 18305372

217. HMR_6021
   (R)-3-hydroxybutanoate [cytosol] + pyruvate [extracellular] <-> (R)-3-hydroxybutanoate [extracellular] + pyruvate [cytosol]
   Genes: SLC16A6 or SLC16A5 or SLC16A1 or SLC16A8 or SLC16A3 or SLC16A7 or SLC16A4
   Evidence: PMID 12739169

218. HMR_6029
   (R)-3-hydroxybutanoate [cytosol] + AKG [extracellular] <-> (R)-3-hydroxybutanoate [extracellular] + AKG [cytosol]
   Genes: SLC16A6 or SLC16A5 or SLC16A1 or SLC16A8 or SLC16A3 or SLC16A7 or SLC16A4
   Evidence: PMID 12739169

219. HMR_6036
   (R)-3-hydroxybutanoate [cytosol] + acetate [extracellular] <-> (R)-3-hydroxybutanoate [extracellular] + acetate [cytosol]
   Genes: SLC16A6 or SLC16A5 or SLC16A1 or SLC16A8 or SLC16A3 or SLC16A7 or SLC16A4
   Evidence: PMID 12739169

220. HMR_6041
   (R)-3-hydroxybutanoate [cytosol] + formate [extracellular] <-> (R)-3-hydroxybutanoate [extracellular] + formate [cytosol]
   Genes: SLC16A6 or SLC16A5 or SLC16A1 or SLC16A8 or SLC16A3 or SLC16A7 or SLC16A4
   Evidence: PMID 12739169

221. HMR_6045
   (R)-3-hydroxybutanoate [cytosol] + propanoate [extracellular] <-> (R)-3-hydroxybutanoate [extracellular] + propanoate [cytosol]
   Genes: SLC16A6 or SLC16A5 or SLC16A1 or SLC16A8 or SLC16A3 or SLC16A7 or SLC16A4
   Evidence: PMID 12739169

222. HMR_6047
   (R)-3-hydroxybutanoate [cytosol] + acetoacetate [extracellular] <-> (R)-3-hydroxybutanoate [extracellular] + acetoacetate [cytosol]
   Genes: SLC16A6 or SLC16A5 or SLC16A1 or SLC16A8 or SLC16A3 or SLC16A7 or SLC16A4
   Evidence: PMID 12739169

223. HMR_6050
   (R)-3-hydroxybutanoate [cytosol] + L-lactate [extracellular] <-> (R)-3-hydroxybutanoate [extracellular] + L-lactate [cytosol]
   Genes: SLC16A6 or SLC16A5 or SLC16A1 or SLC16A8 or SLC16A3 or SLC16A7 or SLC16A4
   Evidence: PMID 12739169

224. HMR_6052
   (R)-3-hydroxybutanoate [cytosol] + butyrate [extracellular] <-> (R)-3-hydroxybutanoate [extracellular] + butyrate [cytosol]
   Genes: SLC16A6 or SLC16A5 or SLC16A1 or SLC16A8 or SLC16A3 or SLC16A7 or SLC16A4
   Evidence: PMID 12739169

225. HMR_6053
   (R)-3-hydroxybutanoate [cytosol] + retinoate [extracellular] <-> (R)-3-hydroxybutanoate [extracellular] + retinoate [cytosol]
   Genes: SLC16A6 or SLC16A5 or SLC16A1 or SLC16A8 or SLC16A3 or SLC16A7 or SLC16A4
   Evidence: PMID 12739169

226. HMR_6005
   acetoacetate [cytosol] + retinoate [extracellular] <-> acetoacetate [extracellular] + retinoate [cytosol]
   Genes: SLC16A6 or SLC16A5 or SLC16A1 or SLC16A8 or SLC16A3 or SLC16A7 or SLC16A4
   Evidence: PMID 12739169

227. HMR_4976
   acetoacetate [extracellular] + H+ [extracellular] -> acetoacetate [cytosol] + H+ [cytosol]
   Genes: SLC16A6 or SLC16A5 or SLC16A1 or SLC16A8 or SLC16A3 or SLC16A7 or SLC16A4
   Evidence: PMID 12107270, 12739169, 12829793, 17173541, 17245649, 18305372, 18375207, 8476015, 8557697, 9786900

228. HMR_6000
   acetoacetate [cytosol] + pyruvate [extracellular] <-> acetoacetate [extracellular] + pyruvate [cytosol]
   Genes: SLC16A6 or SLC16A5 or SLC16A1 or SLC16A8 or SLC16A3 or SLC16A7 or SLC16A4
   Evidence: PMID 12739169

229. HMR_6002
   acetoacetate [cytosol] + formate [extracellular] <-> acetoacetate [extracellular] + formate [cytosol]
   Genes: SLC16A6 or SLC16A5 or SLC16A1 or SLC16A8 or SLC16A3 or SLC16A7 or SLC16A4
   Evidence: PMID 12739169

230. HMR_6003
   acetoacetate [cytosol] + propanoate [extracellular] <-> acetoacetate [extracellular] + propanoate [cytosol]
   Genes: SLC16A6 or SLC16A5 or SLC16A1 or SLC16A8 or SLC16A3 or SLC16A7 or SLC16A4
   Evidence: PMID 12739169

231. HMR_6004
   acetoacetate [extracellular] + L-lactate [cytosol] <-> acetoacetate [cytosol] + L-lactate [extracellular]
   Genes: SLC16A6 or SLC16A5 or SLC16A1 or SLC16A8 or SLC16A3 or SLC16A7 or SLC16A4
   Evidence: PMID 12739169

232. HMR_6025
   acetoacetate [extracellular] + AKG [cytosol] <-> acetoacetate [cytosol] + AKG [extracellular]
   Genes: SLC16A6 or SLC16A5 or SLC16A1 or SLC16A8 or SLC16A3 or SLC16A7 or SLC16A4
   Evidence: PMID 12739169

233. HMR_6046
   acetoacetate [cytosol] + butyrate [extracellular] <-> acetoacetate [extracellular] + butyrate [cytosol]
   Genes: SLC16A6 or SLC16A5 or SLC16A1 or SLC16A8 or SLC16A3 or SLC16A7 or SLC16A4
   Evidence: PMID 12739169

234. HMR_0155
   butyrate [extracellular] <-> butyrate [cytosol]
   Genes: CD36 or FABP5 or FABP2 or SLC27A3 or FABP3 or FABP7 or FABP9 or FABP12 or FABP4 or FABP1 or SLC27A6 or SLC27A4 or SLC27A1 or FABP6

235. HMR_6019
   butyrate [cytosol] + pyruvate [extracellular] <-> butyrate [extracellular] + pyruvate [cytosol]
   Genes: SLC16A6 or SLC16A5 or SLC16A1 or SLC16A8 or SLC16A3 or SLC16A7 or SLC16A4
   Evidence: PMID 12739169

236. HMR_6027
   AKG [cytosol] + butyrate [extracellular] <-> AKG [extracellular] + butyrate [cytosol]
   Genes: SLC16A6 or SLC16A5 or SLC16A1 or SLC16A8 or SLC16A3 or SLC16A7 or SLC16A4
   Evidence: PMID 12739169

237. HMR_6023
   AKG [cytosol] + formate [extracellular] <-> AKG [extracellular] + formate [cytosol]
   Genes: SLC16A6 or SLC16A5 or SLC16A1 or SLC16A8 or SLC16A3 or SLC16A7 or SLC16A4
   Evidence: PMID 12739169

238. HMR_6024
   AKG [cytosol] + propanoate [extracellular] <-> AKG [extracellular] + propanoate [cytosol]
   Genes: SLC16A6 or SLC16A5 or SLC16A1 or SLC16A8 or SLC16A3 or SLC16A7 or SLC16A4
   Evidence: PMID 12739169

239. HMR_6026
   AKG [cytosol] + L-lactate [extracellular] <-> AKG [extracellular] + L-lactate [cytosol]
   Genes: SLC16A6 or SLC16A5 or SLC16A1 or SLC16A8 or SLC16A3 or SLC16A7 or SLC16A4
   Evidence: PMID 12739169

240. HMR_6028
   AKG [cytosol] + retinoate [extracellular] <-> AKG [extracellular] + retinoate [cytosol]
   Genes: SLC16A6 or SLC16A5 or SLC16A1 or SLC16A8 or SLC16A3 or SLC16A7 or SLC16A4
   Evidence: PMID 12739169

241. Transport of Kynurenic Acid
   AKG [cytosol] + 4-hydroxy-2-quinolinecarboxylic acid [extracellular] <-> 4-hydroxy-2-quinolinecarboxylic acid [cytosol] + AKG [extracellular]
   Genes: SLC22A6 or SLC22A8

242. Transport of Kynurenic Acid
   4-hydroxy-2-quinolinecarboxylic acid [extracellular] <-> 4-hydroxy-2-quinolinecarboxylic acid [cytosol]

243. Transport of 2-Oxoadipate by Alpha-Ketoglutarate Antiport, EC 3.1.1.4
   2-oxoadipate [cytosol] + AKG [extracellular] <-> AKG [cytosol] + 2-oxoadipate [extracellular]

244. HMR 9623
   AKG [cytosol] + dehydroepiandrosterone sulfate [extracellular] -> AKG [extracellular] + dehydroepiandrosterone sulfate [cytosol]
   Genes: SLC22A11 or SLC22A7

245. Transport of Homovanillate by Oat3
   AKG [extracellular] + homovanillate [cytosol] <-> AKG [cytosol] + homovanillate [extracellular]
   Genes: SLC22A8
   Evidence: PMID 11967025, 12679720, 21865262

246. HMR 9624
   AKG [cytosol] + estrone 3-sulfate [extracellular] -> AKG [extracellular] + estrone 3-sulfate [cytosol]
   Genes: SLC22A11 or SLC22A7

247. Transport of 3-Hydroxy-Glutarate, Extracellular, Antiport
   AKG [extracellular] + 3-Hydroxy-Glutarate [cytosol] <-> AKG [cytosol] + 3-Hydroxy-Glutarate [extracellular]
   Genes: SLC22A8

248. HMR_8022
   AKG [cytosol] + L-2-aminoadipate [mitochondria] <-> AKG [mitochondria] + L-2-aminoadipate [cytosol]
   Genes: SLC25A21

249. HMR_4237
   2-oxoadipate [cytosol] + AKG [mitochondria] <-> 2-oxoadipate [mitochondria] + AKG [cytosol]
   Genes: SLC25A21
   Evidence: PMID 14598172

250. HMR_4851
   AKG [cytosol] + succinate [mitochondria] <-> AKG [mitochondria] + succinate [cytosol]
   Genes: SLC25A10
   Evidence: PMID 14598172, 17173541, 18406340, 10585886, 4424886, 4441366, 5099217, 8329439

251. HMR_4852
   AKG [cytosol] + malate [mitochondria] <-> AKG [mitochondria] + malate [cytosol]
   Genes: SLC25A11
   Evidence: PMID 14598172, 17173541, 18406340, 10585886, 4424886, 4441366, 5099217, 8329439

252. HMR_6286
   AKG [mitochondria] + citrate [cytosol] + H+ [cytosol] -> AKG [cytosol] + citrate [mitochondria] + H+ [mitochondria]
   Genes: SLC25A1
   Evidence: PMID 14598172

253. HMR_6330
   AKG [cytosol] + Pi [mitochondria] -> AKG [mitochondria] + Pi [cytosol]
   Genes: SLC25A10
   Evidence: PMID 14598172, 10585886, 4424886, 4441366, 5099217, 8329439

254. HMR_6289
   AKG [mitochondria] + H+ [cytosol] + isocitrate [cytosol] -> AKG [cytosol] + H+ [mitochondria] + isocitrate [mitochondria]
   Genes: SLC25A1
   Evidence: PMID 14598172

255. HMR_6391
   AKG [cytosol] + GSH [mitochondria] <-> AKG [mitochondria] + GSH [cytosol]
   Genes: SLC25A11
   Evidence: PMID 15845418

256. HMR_6293
   AKG [mitochondria] + cis-aconitate [cytosol] + H+ [cytosol] -> AKG [cytosol] + cis-aconitate [mitochondria] + H+ [mitochondria]
   Genes: SLC25A1
   Evidence: PMID 14598172

257. HMR_0713
   AKG [cytosol] + isocitrate [peroxisome] -> AKG [peroxisome] + isocitrate [cytosol]
   Genes: HIF1A
   Evidence: PMID 16919238, 14598172, 18406340, 8132483, 17173541

258. HMR_7797
   AKG [cytosol] <-> AKG [peroxisome]

259. HMR_4972
   citrate [cytosol] + isocitrate [mitochondria] <-> citrate [mitochondria] + isocitrate [cytosol]
   Genes: SLC25A1
   Evidence: PMID 14598172

260. HMR 4964
   citrate [mitochondria] + H+ [mitochondria] + malate [cytosol] -> citrate [cytosol] + H+ [cytosol] + malate [mitochondria]
   Genes: SLC25A1
   Evidence: PMID 14598172, 18406340, 8132483, 16919238, 17173541

261. HMR_4971
   citrate [mitochondria] + PEP [cytosol] <-> citrate [cytosol] + PEP [mitochondria]
   Genes: SLC25A1
   Evidence: PMID 14598172

262. HMR_6276
   cis-aconitate [cytosol] + citrate [mitochondria] <-> cis-aconitate [mitochondria] + citrate [cytosol]
   Genes: SLC25A1
   Evidence: PMID 14598172

263. HMR_6277
   cis-aconitate [cytosol] + isocitrate [mitochondria] <-> cis-aconitate [mitochondria] + isocitrate [cytosol]
   Genes: SLC25A1
   Evidence: PMID 14598172

264. HMR_6298
   cis-aconitate [mitochondria] + PEP [cytosol] <-> cis-aconitate [cytosol] + PEP [mitochondria]
   Genes: SLC25A1
   Evidence: PMID 14598172

265. HMR_6294
   cis-aconitate [cytosol] + H+ [cytosol] + succinate [mitochondria] -> cis-aconitate [mitochondria] + H+ [mitochondria] + succinate [cytosol]
   Genes: SLC25A1
   Evidence: PMID 14598172

266. Mitochondrial Carrier (Mc) Tcdb:2.A.29.7.2
   AKG [cytosol] + cis-aconitate [mitochondria] <-> AKG [mitochondria] + cis-aconitate [cytosol]
   Genes: SLC25A1
   Evidence: PMID 14598172, 16919238, 17173541, 18406340, 8132483

267. Mitochondrial Carrier (Mc) Tcdb:2.A.29.7.2
   AKG [cytosol] + isocitrate [mitochondria] <-> AKG [mitochondria] + isocitrate [cytosol]
   Genes: SLC25A1
   Evidence: PMID 14598172, 16919238, 17173541, 18406340, 8132483

268. Mitochondrial Carrier (Mc) Tcdb:2.A.29.7.2
   AKG [cytosol] + citrate [mitochondria] <-> AKG [mitochondria] + citrate [cytosol]
   Genes: SLC25A1
   Evidence: PMID 14598172, 16919238, 17173541, 18406340, 8132483

269. HMR_6287
   citrate [cytosol] + H+ [cytosol] + succinate [mitochondria] -> citrate [mitochondria] + H+ [mitochondria] + succinate [cytosol]
   Genes: SLC25A1
   Evidence: PMID 14598172

270. Citratetransporter,mitochondrial
   citrate [mitochondria] -> citrate [cytosol]

271. HMR_6288
   citrate [cytosol] + H+ [cytosol] + oxalate [mitochondria] -> citrate [mitochondria] + H+ [mitochondria] + oxalate [cytosol]
   Genes: SLC25A1
   Evidence: PMID 14598172

272. Citrate Transport, Mitochondrial, EC 4.2.1.56
   citrate [cytosol] + malate [mitochondria] <-> citrate [mitochondria] + malate [cytosol]
   Genes: SLC25A1
   Evidence: PMID 14598172

273. Mitochondrial Carrier (Mc) Tcdb:2.A.29.7.2
   citrate [cytosol] + succinate [mitochondria] <-> citrate [mitochondria] + succinate [cytosol]
   Genes: SLC25A1
   Evidence: PMID 14598172, 16919238, 17173541, 18406340, 8132483

274. Mitochondrial Carrier (Mc) Tcdb:2.A.29.7.2
   citrate [mitochondria] + oxalate [cytosol] <-> citrate [cytosol] + oxalate [mitochondria]
   Genes: SLC25A1
   Evidence: PMID 14598172, 16919238, 17173541, 18406340, 8132483

275. HMR_6292
   H+ [cytosol] + isocitrate [cytosol] + oxalate [mitochondria] -> H+ [mitochondria] + isocitrate [mitochondria] + oxalate [cytosol]
   Genes: SLC25A1
   Evidence: PMID 14598172

276. HMR_6297
   isocitrate [mitochondria] + PEP [cytosol] <-> isocitrate [cytosol] + PEP [mitochondria]
   Genes: SLC25A1
   Evidence: PMID 14598172

277. HMR_6290
   H+ [cytosol] + isocitrate [cytosol] + succinate [mitochondria] -> H+ [mitochondria] + isocitrate [mitochondria] + succinate [cytosol]
   Genes: SLC25A1
   Evidence: PMID 14598172

278. Mitochondrial Carrier (Mc) Tcdb:2.A.29.7.2
   isocitrate [mitochondria] + malate [cytosol] <-> isocitrate [cytosol] + malate [mitochondria]
   Genes: SLC25A1
   Evidence: PMID 14598172, 16919238, 17173541, 18406340, 8132483

279. HMR_6291
   H+ [cytosol] + isocitrate [cytosol] + malate [mitochondria] -> H+ [mitochondria] + isocitrate [mitochondria] + malate [cytosol]
   Genes: SLC25A1
   Evidence: PMID 14598172

280. Mitochondrial Carrier (Mc) Tcdb:2.A.29.7.2
   isocitrate [mitochondria] + succinate [cytosol] <-> isocitrate [cytosol] + succinate [mitochondria]
   Genes: SLC25A1
   Evidence: PMID 14598172, 16919238, 17173541, 18406340, 8132483

281. HMR_6986
   isocitrate [cytosol] <-> isocitrate [peroxisome]

282. Mitochondrial Carrier (Mc) Tcdb:2.A.29.7.2
   isocitrate [mitochondria] + oxalate [cytosol] <-> isocitrate [cytosol] + oxalate [mitochondria]
   Genes: SLC25A1
   Evidence: PMID 14598172, 16919238, 17173541, 18406340, 8132483

283. Transport of Isocitrate
   isocitrate [extracellular] <-> isocitrate [cytosol]

284. HMR_6296
   cis-aconitate [cytosol] + H+ [cytosol] + oxalate [mitochondria] -> cis-aconitate [mitochondria] + H+ [mitochondria] + oxalate [cytosol]
   Genes: SLC25A1
   Evidence: PMID 14598172

285. Mitochondrial Carrier (Mc) Tcdb:2.A.29.7.2
   cis-aconitate [mitochondria] + succinate [cytosol] <-> cis-aconitate [cytosol] + succinate [mitochondria]
   Genes: SLC25A1
   Evidence: PMID 14598172, 16919238, 17173541, 18406340, 8132483

286. HMR_6295
   cis-aconitate [cytosol] + H+ [cytosol] + malate [mitochondria] -> cis-aconitate [mitochondria] + H+ [mitochondria] + malate [cytosol]
   Genes: SLC25A1
   Evidence: PMID 14598172

287. Mitochondrial Carrier (Mc) Tcdb:2.A.29.7.2
   cis-aconitate [mitochondria] + malate [cytosol] <-> cis-aconitate [cytosol] + malate [mitochondria]
   Genes: SLC25A1
   Evidence: PMID 14598172, 16919238, 17173541, 18406340, 8132483

288. Mitochondrial Carrier (Mc) Tcdb:2.A.29.7.2
   cis-aconitate [mitochondria] + oxalate [cytosol] <-> cis-aconitate [cytosol] + oxalate [mitochondria]
   Genes: SLC25A1
   Evidence: PMID 14598172, 16919238, 17173541, 18406340, 8132483

289. Transport of Cis-Aconitate, Extracellular
   cis-aconitate [cytosol] + 3 Na+ [cytosol] <-> 3 Na+ [extracellular] + cis-aconitate [extracellular]

290. HMR_3949
   malate [mitochondria] + OAA [cytosol] -> malate [cytosol] + OAA [mitochondria]

291. HMR_4855
   fumarate [cytosol] + malate [mitochondria] <-> fumarate [mitochondria] + malate [cytosol]
   Genes: SLC25A11
   Evidence: PMID 14598172, 17173541, 18406340, 10585886, 4424886, 4441366, 5099217, 8329439

292. HMR_4854
   fumarate [cytosol] + succinate [mitochondria] <-> fumarate [mitochondria] + succinate [cytosol]
   Genes: SLC25A10
   Evidence: PMID 14598172, 17173541, 18406340, 10585886, 4424886, 4441366, 5099217, 8329439

293. HMR_6521
   fumarate [cytosol] + thiosulfate [mitochondria] <-> fumarate [mitochondria] + thiosulfate [cytosol]
   Genes: SLC25A10

294. HMR_8741
   fumarate [cytosol] + sulfite [mitochondria] <-> fumarate [mitochondria] + sulfite [cytosol]
   Genes: SLC25A10

295. HMR_8742
   fumarate [cytosol] + sulfate [mitochondria] <-> fumarate [mitochondria] + sulfate [cytosol]
   Genes: SLC25A10

296. HMR_1913
   2 ATP [cytosol] + 2 H2O [cytosol] + sulfate [cytosol] -> 2 ADP [cytosol] + 2 H+ [cytosol] + 2 Pi [cytosol] + sulfate [extracellular]
   Evidence: PMID 15297262

297. HMR_1914
   HCO3- [cytosol] + sulfate [extracellular] -> HCO3- [extracellular] + sulfate [cytosol]
   Genes: SLC26A9 or SLC26A7 or SLC26A3 or SLC26A1 or SLC26A2 or SLC26A8 or SLC26A11
   Evidence: PMID 12759755

298. HMR_6112
   HCO3- [cytosol] + S-glutathionyl-2-4-dinitrobenzene [cytosol] + thyroxine [extracellular] <-> HCO3- [extracellular] + S-glutathionyl-2-4-dinitrobenzene [extracellular] + thyroxine [cytosol]
   Genes: SLCO1A2
   Evidence: PMID 14579113, 11076396

299. HMR_6113
   HCO3- [cytosol] + S-glutathionyl-ethacrynic acid [cytosol] + thyroxine [extracellular] <-> HCO3- [extracellular] + S-glutathionyl-ethacrynic acid [extracellular] + thyroxine [cytosol]
   Genes: SLCO1A2
   Evidence: PMID 14579113, 11076396

300. HMR_6115
   HCO3- [cytosol] + S-glutathionyl-2-4-dinitrobenzene [cytosol] + triiodothyronine [extracellular] <-> HCO3- [extracellular] + S-glutathionyl-2-4-dinitrobenzene [extracellular] + triiodothyronine [cytosol]
   Genes: SLCO1A2
   Evidence: PMID 14579113, 11076396

301. HMR_6116
   HCO3- [cytosol] + S-glutathionyl-ethacrynic acid [cytosol] + triiodothyronine [extracellular] <-> HCO3- [extracellular] + S-glutathionyl-ethacrynic acid [extracellular] + triiodothyronine [cytosol]
   Genes: SLCO1A2
   Evidence: PMID 14579113, 11076396

302. HMR_6118
   HCO3- [cytosol] + reverse triiodthyronine [extracellular] + S-glutathionyl-2-4-dinitrobenzene [cytosol] <-> HCO3- [extracellular] + reverse triiodthyronine [cytosol] + S-glutathionyl-2-4-dinitrobenzene [extracellular]
   Genes: SLCO1A2
   Evidence: PMID 14579113, 11076396

303. HMR_6119
   HCO3- [cytosol] + reverse triiodthyronine [extracellular] + S-glutathionyl-ethacrynic acid [cytosol] <-> HCO3- [extracellular] + reverse triiodthyronine [cytosol] + S-glutathionyl-ethacrynic acid [extracellular]
   Genes: SLCO1A2
   Evidence: PMID 14579113, 11076396

304. HMR_6121
   HCO3- [cytosol] + prostaglandin E2 [extracellular] + S-glutathionyl-2-4-dinitrobenzene [cytosol] <-> HCO3- [extracellular] + prostaglandin E2 [cytosol] + S-glutathionyl-2-4-dinitrobenzene [extracellular]
   Genes: SLCO1A2
   Evidence: PMID 14579113, 11076396

305. HMR_6122
   HCO3- [cytosol] + prostaglandin E2 [extracellular] + S-glutathionyl-ethacrynic acid [cytosol] <-> HCO3- [extracellular] + prostaglandin E2 [cytosol] + S-glutathionyl-ethacrynic acid [extracellular]
   Genes: SLCO1A2
   Evidence: PMID 14579113, 11076396

306. HMR_6126
   glutathionyl-leukotriene C4 [cytosol] + HCO3- [cytosol] + leukotriene C4 [extracellular] <-> glutathionyl-leukotriene C4 [extracellular] + HCO3- [extracellular] + leukotriene C4 [cytosol]
   Genes: SLCO1B1
   Evidence: PMID 14579113, 11076396

307. HMR_6130
   estrone 3-sulfate [extracellular] + glutathionyl-leukotriene C4 [cytosol] + HCO3- [cytosol] <-> estrone 3-sulfate [cytosol] + glutathionyl-leukotriene C4 [extracellular] + HCO3- [extracellular]
   Genes: SLCO1B1
   Evidence: PMID 14579113, 11076396

308. HMR_6131
   estrone 3-sulfate [extracellular] + HCO3- [cytosol] + S-glutathionyl-2-4-dinitrobenzene [cytosol] <-> estrone 3-sulfate [cytosol] + HCO3- [extracellular] + S-glutathionyl-2-4-dinitrobenzene [extracellular]
   Genes: SLCO1B1
   Evidence: PMID 14579113, 11076396

309. HMR_6132
   estrone 3-sulfate [extracellular] + HCO3- [cytosol] + S-glutathionyl-ethacrynic acid [cytosol] <-> estrone 3-sulfate [cytosol] + HCO3- [extracellular] + S-glutathionyl-ethacrynic acid [extracellular]
   Genes: SLCO1B1
   Evidence: PMID 14579113, 11076396

310. HMR 7944
   estrone 3-sulfate [cytosol] <-> estrone 3-sulfate [endoplasmic reticulum]

311. Estrone-Sulphate Transport by ABCa11
   ATP [cytosol] + estrone 3-sulfate [cytosol] + H2O [cytosol] -> ADP [cytosol] + estrone 3-sulfate [extracellular] + H+ [cytosol] + Pi [cytosol]
   Genes: ABCC11

312. HMR_6129
   estrone 3-sulfate [extracellular] + HCO3- [cytosol] -> estrone 3-sulfate [cytosol] + HCO3- [extracellular]
   Genes: SLCO1C1 or SLCO1A2 or SLCO2B1 or SLCO1B1 or SLCO4A1 or SLCO3A1

313. HMR_6127
   HCO3- [cytosol] + leukotriene C4 [extracellular] + S-glutathionyl-2-4-dinitrobenzene [cytosol] <-> HCO3- [extracellular] + leukotriene C4 [cytosol] + S-glutathionyl-2-4-dinitrobenzene [extracellular]
   Genes: SLCO1B1
   Evidence: PMID 14579113, 11076396

314. HMR_6128
   HCO3- [cytosol] + leukotriene C4 [extracellular] + S-glutathionyl-ethacrynic acid [cytosol] <-> HCO3- [extracellular] + leukotriene C4 [cytosol] + S-glutathionyl-ethacrynic acid [extracellular]
   Genes: SLCO1B1
   Evidence: PMID 14579113, 11076396

315. HMR_6133
   dehydroepiandrosterone sulfate [extracellular] + glutathionyl-leukotriene C4 [cytosol] + HCO3- [cytosol] <-> dehydroepiandrosterone sulfate [cytosol] + glutathionyl-leukotriene C4 [extracellular] + HCO3- [extracellular]
   Genes: SLCO1B1
   Evidence: PMID 14579113, 11076396

316. HMR_6134
   dehydroepiandrosterone sulfate [extracellular] + HCO3- [cytosol] + S-glutathionyl-2-4-dinitrobenzene [cytosol] <-> dehydroepiandrosterone sulfate [cytosol] + HCO3- [extracellular] + S-glutathionyl-2-4-dinitrobenzene [extracellular]
   Genes: SLCO1B1
   Evidence: PMID 14579113, 11076396

317. HMR_6135
   dehydroepiandrosterone sulfate [extracellular] + HCO3- [cytosol] + S-glutathionyl-ethacrynic acid [cytosol] <-> dehydroepiandrosterone sulfate [cytosol] + HCO3- [extracellular] + S-glutathionyl-ethacrynic acid [extracellular]
   Genes: SLCO1B1
   Evidence: PMID 14579113, 11076396

318. HMR_7951
   dehydroepiandrosterone sulfate [cytosol] <-> dehydroepiandrosterone sulfate [endoplasmic reticulum]

319. Dhea Transport by ABCa11
   ATP [cytosol] + dehydroepiandrosterone sulfate [cytosol] + H2O [cytosol] -> ADP [cytosol] + dehydroepiandrosterone sulfate [extracellular] + H+ [cytosol] + Pi [cytosol]
   Genes: ABCC11

320. HMR_6249
   dehydroepiandrosterone sulfate [extracellular] -> dehydroepiandrosterone sulfate [cytosol]
   Genes: SLCO2B1 or ABCC11
   Evidence: PMID 12883891, 12856180, 11023036, 1554704, 18021224, 4553030, 793184, 8725559, 8781017, 12739169

321. HMR_8847
   dehydroepiandrosterone sulfate [extracellular] + HCO3- [cytosol] -> dehydroepiandrosterone sulfate [cytosol] + HCO3- [extracellular]
   Genes: SLCO1A2 or SLCO2B1 or SLCO1B1

322. HMR_6139
   glutathionyl-leukotriene C4 [cytosol] + HCO3- [cytosol] + LTD4 [extracellular] <-> glutathionyl-leukotriene C4 [extracellular] + HCO3- [extracellular] + LTD4 [cytosol]
   Genes: SLCO1B1
   Evidence: PMID 14579113, 11076396

323. HMR_6142
   20-hydroxy-arachidonate [cytosol] + glutathionyl-leukotriene C4 [extracellular] + HCO3- [extracellular] <-> 20-hydroxy-arachidonate [extracellular] + glutathionyl-leukotriene C4 [cytosol] + HCO3- [cytosol]
   Genes: SLCO1B1
   Evidence: PMID 14579113, 11076396

324. HMR_6143
   20-hydroxy-arachidonate [cytosol] + HCO3- [extracellular] + S-glutathionyl-2-4-dinitrobenzene [extracellular] <-> 20-hydroxy-arachidonate [extracellular] + HCO3- [cytosol] + S-glutathionyl-2-4-dinitrobenzene [cytosol]
   Genes: SLCO1B1
   Evidence: PMID 14579113, 11076396

325. HMR_6144
   20-hydroxy-arachidonate [cytosol] + HCO3- [extracellular] + S-glutathionyl-ethacrynic acid [extracellular] <-> 20-hydroxy-arachidonate [extracellular] + HCO3- [cytosol] + S-glutathionyl-ethacrynic acid [cytosol]
   Genes: SLCO1B1
   Evidence: PMID 14579113, 11076396

326. HMR_6220
   20-hydroxy-arachidonate [cytosol] + GSH [extracellular] + HCO3- [extracellular] <-> 20-hydroxy-arachidonate [extracellular] + GSH [cytosol] + HCO3- [cytosol]
   Genes: SLCO2A1
   Evidence: PMID 11076394, 11076396, 14579113

327. HMR_6252
   20-hydroxy-arachidonate [cytosol] <-> 20-hydroxy-arachidonate [extracellular]
   Evidence: PMID 12883891, 12856180, 11023036, 1554704, 18021224, 4553030, 793184, 8725559, 8781017, 12739169

328. HMR_8771
   ATP [cytosol] + GSH [cytosol] + H2O [cytosol] -> ADP [cytosol] + GSH [mitochondria] + H+ [cytosol] + Pi [cytosol]

329. HMR_5442
   ATP [cytosol] + GSH [cytosol] + H2O [cytosol] -> ADP [cytosol] + GSH [extracellular] + H+ [cytosol] + Pi [cytosol]
   Genes: ABCC5

330. HMR_6214
   GSH [cytosol] + HCO3- [cytosol] + noradrenaline [extracellular] <-> GSH [extracellular] + HCO3- [extracellular] + noradrenaline [cytosol]
   Genes: SLCO1A2
   Evidence: PMID 14579113

331. HMR_6215
   GSH [cytosol] + HCO3- [cytosol] + serotonin [extracellular] <-> GSH [extracellular] + HCO3- [extracellular] + serotonin [cytosol]
   Genes: SLCO1A2
   Evidence: PMID 14579113

332. HMR_6219
   GSH [cytosol] + HCO3- [cytosol] + LTD4 [extracellular] <-> GSH [extracellular] + HCO3- [extracellular] + LTD4 [cytosol]
   Genes: SLCO2A1
   Evidence: PMID 11076394, 11076396, 14579113

333. HMR_6221
   GSH [cytosol] + HCO3- [cytosol] + leukotriene A4 [extracellular] <-> GSH [extracellular] + HCO3- [extracellular] + leukotriene A4 [cytosol]
   Genes: SLCO2A1
   Evidence: PMID 11076394, 11076396, 14579113

334. HMR_6222
   GSH [cytosol] + HCO3- [cytosol] + leukotriene B4 [extracellular] <-> GSH [extracellular] + HCO3- [extracellular] + leukotriene B4 [cytosol]
   Genes: SLCO2A1
   Evidence: PMID 11076394, 11076396, 14579113

335. HMR_6223
   GSH [cytosol] + HCO3- [cytosol] + leukotriene F4 [extracellular] <-> GSH [extracellular] + HCO3- [extracellular] + leukotriene F4 [cytosol]
   Genes: SLCO2A1
   Evidence: PMID 11076394, 11076396, 14579113

336. HMR_6224
   GSH [cytosol] + HCO3- [cytosol] + prostaglandin A1 [extracellular] <-> GSH [extracellular] + HCO3- [extracellular] + prostaglandin A1 [cytosol]
   Genes: SLCO2A1
   Evidence: PMID 11076394, 11076396, 14579113

337. HMR_6225
   GSH [cytosol] + HCO3- [cytosol] + prostaglandin A2 [extracellular] <-> GSH [extracellular] + HCO3- [extracellular] + prostaglandin A2 [cytosol]
   Genes: SLCO2A1
   Evidence: PMID 11076394, 11076396, 14579113

338. HMR_6226
   GSH [cytosol] + HCO3- [cytosol] + prostaglandin B1 [extracellular] <-> GSH [extracellular] + HCO3- [extracellular] + prostaglandin B1 [cytosol]
   Genes: SLCO2A1
   Evidence: PMID 11076394, 11076396, 14579113

339. HMR_6227
   GSH [cytosol] + HCO3- [cytosol] + prostaglandin B2 [extracellular] <-> GSH [extracellular] + HCO3- [extracellular] + prostaglandin B2 [cytosol]
   Genes: SLCO2A1
   Evidence: PMID 11076394, 11076396, 14579113

340. HMR_6228
   GSH [cytosol] + HCO3- [cytosol] + prostaglandin C1 [extracellular] <-> GSH [extracellular] + HCO3- [extracellular] + prostaglandin C1 [cytosol]
   Genes: SLCO2A1
   Evidence: PMID 11076394, 11076396, 14579113

341. HMR_6229
   GSH [cytosol] + HCO3- [cytosol] + prostaglandin C2 [extracellular] <-> GSH [extracellular] + HCO3- [extracellular] + prostaglandin C2 [cytosol]
   Genes: SLCO2A1
   Evidence: PMID 11076394, 11076396, 14579113

342. HMR_6230
   GSH [cytosol] + HCO3- [cytosol] + prostaglandin D1 [extracellular] <-> GSH [extracellular] + HCO3- [extracellular] + prostaglandin D1 [cytosol]
   Genes: SLCO2A1
   Evidence: PMID 11076394, 11076396, 14579113

343. HMR_6231
   GSH [cytosol] + HCO3- [cytosol] + prostaglandin D2 [extracellular] <-> GSH [extracellular] + HCO3- [extracellular] + prostaglandin D2 [cytosol]
   Genes: SLCO2A1
   Evidence: PMID 11076394, 11076396, 14579113

344. HMR_6232
   GSH [cytosol] + HCO3- [cytosol] + prostaglandin D3 [extracellular] <-> GSH [extracellular] + HCO3- [extracellular] + prostaglandin D3 [cytosol]
   Genes: SLCO2A1
   Evidence: PMID 11076394, 11076396, 14579113

345. HMR_6233
   GSH [cytosol] + HCO3- [cytosol] + prostaglandin E1 [extracellular] <-> GSH [extracellular] + HCO3- [extracellular] + prostaglandin E1 [cytosol]
   Genes: SLCO2A1
   Evidence: PMID 11076394, 11076396, 14579113

346. HMR_6234
   GSH [cytosol] + HCO3- [cytosol] + prostaglandin E3 [extracellular] <-> GSH [extracellular] + HCO3- [extracellular] + prostaglandin E3 [cytosol]
   Genes: SLCO2A1
   Evidence: PMID 11076394, 11076396, 14579113

347. HMR_6235
   GSH [cytosol] + HCO3- [cytosol] + prostaglandin F1alpha [extracellular] <-> GSH [extracellular] + HCO3- [extracellular] + prostaglandin F1alpha [cytosol]
   Genes: SLCO2A1
   Evidence: PMID 11076394, 11076396, 14579113

348. HMR_6236
   GSH [cytosol] + HCO3- [cytosol] + prostaglandin F2alpha [extracellular] <-> GSH [extracellular] + HCO3- [extracellular] + prostaglandin F2alpha [cytosol]
   Genes: SLCO2A1
   Evidence: PMID 11076394, 11076396, 14579113

349. HMR_6237
   GSH [cytosol] + HCO3- [cytosol] + prostaglandin F2beta [extracellular] <-> GSH [extracellular] + HCO3- [extracellular] + prostaglandin F2beta [cytosol]
   Genes: SLCO2A1
   Evidence: PMID 11076394, 11076396, 14579113

350. HMR_6238
   GSH [cytosol] + HCO3- [cytosol] + prostaglandin G2 [extracellular] <-> GSH [extracellular] + HCO3- [extracellular] + prostaglandin G2 [cytosol]
   Genes: SLCO2A1
   Evidence: PMID 11076394, 11076396, 14579113

351. HMR_6239
   GSH [cytosol] + HCO3- [cytosol] + prostaglandin H2 [extracellular] <-> GSH [extracellular] + HCO3- [extracellular] + prostaglandin H2 [cytosol]
   Genes: SLCO2A1
   Evidence: PMID 11076394, 11076396, 14579113

352. HMR_6240
   GSH [cytosol] + HCO3- [cytosol] + prostaglandin I2 [extracellular] <-> GSH [extracellular] + HCO3- [extracellular] + prostaglandin I2 [cytosol]
   Genes: SLCO2A1
   Evidence: PMID 11076394, 11076396, 14579113